Pathway: Inositol phosphate metabolism - Puntigrus tetrazona (Sumatra barb)
KEGG pathway ptet00562
Organism: Puntigrus tetrazona (Sumatra barb) (Eukaryotes > Animals > Fishes > Cypriniformes)
Genes are placed on KEGG's reference pathway by orthology. The organism may not use every step.
Class: Metabolism > Carbohydrate metabolism

[Inositol phosphate metabolism, PI=> PIP2 => Ins(1,4,5)P3 => Ins(1,3,4,5)P4 (module M00130, complete in this genome)]
Step 1: 1-Phosphatidyl-D-myo-inositol => 1-Phosphatidyl-1D-myo-inositol 4-phosphate. ATP + 1-Phosphatidyl-D-myo-inositol <=> ADP + 1-Phosphatidyl-1D-myo-inositol 4-phosphate (R03361, EC 2.7.1.67). Catalysed by phosphatidylinositol 4-kinase A: pi4kaa (122333828), 122350657, pi4kab (122350662); phosphatidylinositol 4-kinase type 2: pi4k2a (122343343), pi4k2b (122343510); phosphatidylinositol 4-kinase B: pi4kb (122360134).
Step 2: 1-Phosphatidyl-1D-myo-inositol 4-phosphate => 1-Phosphatidyl-D-myo-inositol 4,5-bisphosphate. ATP + 1-Phosphatidyl-1D-myo-inositol 4-phosphate <=> ADP + 1-Phosphatidyl-D-myo-inositol 4,5-bisphosphate (R03469, EC 2.7.1.68). Catalysed by 1-phosphatidylinositol-4-phosphate 5-kinase: pip5k1aa (122323867), 122323915, pip5k1ca (122328090), 122335580, pip5k1cb (122335630), pip5k1bb (122350923), pip5k1ba (122353108), pip5k1ab (122359895); phosphatidylinositol-4-phosphate 5-kinase-like protein 1: pip5kl1 (122345596).
Step 3: 1-Phosphatidyl-D-myo-inositol 4,5-bisphosphate => D-myo-Inositol 1,4,5-trisphosphate. 1-Phosphatidyl-D-myo-inositol 4,5-bisphosphate + H2O <=> D-myo-Inositol 1,4,5-trisphosphate + 1,2-Diacyl-sn-glycerol (R03435, EC 3.1.4.11). Catalysed by phosphatidylinositol phospholipase C, gamma-1: plcg1 (122328825); phosphatidylinositol phospholipase C, delta: plcd4a (122327145), plcd1a (122329850), plcd3a (122336204), plcd4b (122351355), plcd3b (122355832), plcd1b (122359121); phosphatidylinositol phospholipase C, beta: 122334402; phosphatidylinositol phospholipase C, gamma-2: plcg2 (122362774); phosphatidylinositol phospholipase C, epsilon: plce1 (122355597); phosphatidylinositol phospholipase C, eta: plch2a (122350293), plch2b (122353807), 122362612.
Step 4: D-myo-Inositol 1,4,5-trisphosphate => 1D-myo-Inositol 1,3,4,5-tetrakisphosphate. ATP + D-myo-Inositol 1,4,5-trisphosphate <=> ADP + 1D-myo-Inositol 1,3,4,5-tetrakisphosphate (R03433, EC 2.7.1.127). Catalysed by 1D-myo-inositol-triphosphate 3-kinase: itpkb (122324974), itpkca (122326435), itpka (122361539), itpkcb (122362549).

[Inositol phosphate metabolism, Ins(1,3,4,5)P4 => Ins(1,3,4)P3 => myo-inositol (module M00131, complete in this genome)]
Step 1: 1D-myo-Inositol 1,3,4,5-tetrakisphosphate => 1D-myo-Inositol 1,3,4-trisphosphate. 1D-myo-Inositol 1,3,4,5-tetrakisphosphate + H2O <=> 1D-myo-Inositol 1,3,4-trisphosphate + Orthophosphate (R03430, EC 3.1.3.56). Catalysed by inositol polyphosphate 5-phosphatase INPP5A: inpp5l (122350436), 122356328; inositol polyphosphate 5-phosphatase INPP5J/K: inpp5jb (122345365), inpp5kb (122352602), inpp5ja (122352883), inpp5ka (122358573).
Step 2: 1D-myo-Inositol 1,3,4-trisphosphate => D-myo-Inositol 3,4-bisphosphate. 1D-myo-Inositol 1,3,4-trisphosphate + H2O <=> D-myo-Inositol 3,4-bisphosphate + Orthophosphate (R03427, EC 3.1.3.57). Catalysed by inositol polyphosphate 1-phosphatase: inpp1 (122354126).
Step 3: D-myo-Inositol 3,4-bisphosphate => 1D-myo-Inositol 3-phosphate. D-myo-Inositol 3,4-bisphosphate + H2O <=> 1D-myo-Inositol 3-phosphate + Orthophosphate (R04372, EC 3.1.3.66). Catalysed by inositol polyphosphate-4-phosphatase: inpp4b (122342873), inpp4ab (122347600), inpp4aa (122351341).
Step 4: 1D-myo-Inositol 3-phosphate => myo-Inositol. 1D-myo-Inositol 3-phosphate + H2O <=> myo-Inositol + Orthophosphate (R01187, EC 3.1.3.25). Catalysed by myo-inositol-1(or 4)-monophosphatase: impa1 (122323859), impa2 (122329479).

[Inositol phosphate metabolism, Ins(1,3,4)P3 => phytate (module M00132, complete in this genome)]
Step 1: 1D-myo-Inositol 1,3,4-trisphosphate => 1D-myo-Inositol 1,3,4,6-tetrakisphosphate. ATP + 1D-myo-Inositol 1,3,4-trisphosphate <=> ADP + 1D-myo-Inositol 1,3,4,6-tetrakisphosphate (R03429, EC 2.7.1.159). Catalysed by inositol-1,3,4-trisphosphate 5/6-kinase / inositol-tetrakisphosphate 1-kinase: itpk1a (122325074), itpk1b (122361739).
Step 2: 1D-myo-Inositol 1,3,4,6-tetrakisphosphate => 1D-myo-Inositol 1,3,4,5,6-pentakisphosphate. ATP + 1D-myo-Inositol 1,3,4,6-tetrakisphosphate <=> ADP + 1D-myo-Inositol 1,3,4,5,6-pentakisphosphate (R03478, EC 2.7.1.140). Catalysed by inositol-polyphosphate multikinase: ipmkb (122355553), ipmka (122357115).
Step 3: 1D-myo-Inositol 1,3,4,5,6-pentakisphosphate => Phytic acid. Phytic acid + ADP <=> 1D-myo-Inositol 1,3,4,5,6-pentakisphosphate + ATP (R05202, EC 2.7.1.158). Catalysed by inositol-pentakisphosphate 2-kinase: ippk (122327361).

[Further reactions]
  1-Phosphatidyl-D-myo-inositol => Inositol 1-phosphate. 1-Phosphatidyl-D-myo-inositol + H2O <=> Inositol 1-phosphate + 1,2-Diacyl-sn-glycerol (R03332, EC 3.1.4.11, 4.6.1.13). Catalysed by phosphatidylinositol phospholipase C, gamma-1: plcg1; 1-phosphatidylinositol phosphodiesterase: si:dkey-266f7.9 (122324015); phosphatidylinositol phospholipase C, delta: plcd4a, plcd1a, plcd3a, plcd4b, plcd3b, plcd1b; phosphatidylinositol phospholipase C, beta: 122334402; phosphatidylinositol phospholipase C, gamma-2: plcg2; phosphatidylinositol phospholipase C, epsilon: plce1; phosphatidylinositol phospholipase C, eta: plch2a, plch2b, 122362612.
  Inositol 1-phosphate => myo-Inositol. Inositol 1-phosphate + H2O <=> myo-Inositol + Orthophosphate (R01185, EC 3.1.3.25). Catalysed by myo-inositol-1(or 4)-monophosphatase: impa1, impa2.
  3-Oxopropanoate => Acetyl-CoA. 3-Oxopropanoate + CoA + NAD+ <=> Acetyl-CoA + CO2 + NADH + H+ (R00705, EC 1.2.1.18, 1.2.1.27). Catalysed by malonate-semialdehyde dehydrogenase (acetylating) / methylmalonate-semialdehyde dehydrogenase: aldh6a1 (122361736).
  3-Oxopropanoate => Acetyl-CoA. 3-Oxopropanoate + CoA + NADP+ <=> Acetyl-CoA + CO2 + NADPH + H+ (R00706, EC 1.2.1.18). Catalysed by malonate-semialdehyde dehydrogenase (acetylating) / methylmalonate-semialdehyde dehydrogenase: aldh6a1.
  Glycerone phosphate => D-Glyceraldehyde 3-phosphate. D-Glyceraldehyde 3-phosphate <=> Glycerone phosphate (R01015, EC 5.3.1.1). Catalysed by triosephosphate isomerase (TIM): tpi1a (122323929), tpi1b (122360446).
  myo-Inositol => D-Glucuronate. myo-Inositol + Oxygen <=> D-Glucuronate + H2O (R01184, EC 1.13.99.1). Catalysed by inositol oxygenase: miox (122363129).
  myo-Inositol => 1-Phosphatidyl-D-myo-inositol. CDP-diacylglycerol + myo-Inositol <=> CMP + 1-Phosphatidyl-D-myo-inositol (R01802, EC 2.7.8.11). Catalysed by CDP-diacylglycerol--inositol 3-phosphatidyltransferase: cdipt (122337665).
  1-Phosphatidyl-D-myo-inositol => 1-Phosphatidyl-1D-myo-inositol 3-phosphate. ATP + 1-Phosphatidyl-D-myo-inositol <=> ADP + 1-Phosphatidyl-1D-myo-inositol 3-phosphate (R03362, EC 2.7.1.137, 2.7.1.154). Catalysed by phosphatidylinositol 3-kinase: pik3c3 (122349533); phosphatidylinositol-4-phosphate 3-kinase: pik3c2g (122335723), pik3c2b (122354061), pik3c2a (122362834).
  1-Phosphatidyl-1D-myo-inositol 3-phosphate => 1-Phosphatidyl-D-myo-inositol. 1-Phosphatidyl-1D-myo-inositol 3-phosphate + H2O <=> 1-Phosphatidyl-D-myo-inositol + Orthophosphate (R03363, EC 3.1.3.64, 3.1.3.67). Catalysed by myotubularin: mtm1 (122349196); phosphatidylinositol-3,4,5-trisphosphate 3-phosphatase and dual-specificity protein phosphatase PTEN: ptenb (122355413), ptena (122361812).
  Phosphatidylinositol-3,4,5-trisphosphate => 1-Phosphatidyl-D-myo-inositol 4,5-bisphosphate. Phosphatidylinositol-3,4,5-trisphosphate + H2O <=> 1-Phosphatidyl-D-myo-inositol 4,5-bisphosphate + Orthophosphate (R04513, EC 3.1.3.67). Catalysed by phosphatidylinositol-3,4,5-trisphosphate 3-phosphatase and dual-specificity protein phosphatase PTEN: ptenb, ptena.
  1-Phosphatidyl-D-myo-inositol 4,5-bisphosphate => 1-Phosphatidyl-1D-myo-inositol 4-phosphate. 1-Phosphatidyl-D-myo-inositol 4,5-bisphosphate + H2O <=> 1-Phosphatidyl-1D-myo-inositol 4-phosphate + Orthophosphate (R04404, EC 3.1.3.36). Catalysed by inositol polyphosphate 5-phosphatase INPP5B/F: 122357664, inpp5b (122360502); inositol polyphosphate 5-phosphatase INPP5E: inpp5e (122345508); synaptojanin: synj1 (122352696).
  1-Phosphatidyl-1D-myo-inositol 4-phosphate => 1-Phosphatidyl-1D-myo-inositol 3,4-bisphosphate. ATP + 1-Phosphatidyl-1D-myo-inositol 4-phosphate <=> ADP + 1-Phosphatidyl-1D-myo-inositol 3,4-bisphosphate (R05795, EC 2.7.1.154). Catalysed by phosphatidylinositol-4-phosphate 3-kinase: pik3c2g, pik3c2b, pik3c2a.
  1-Phosphatidyl-1D-myo-inositol 3,4-bisphosphate => 1-Phosphatidyl-1D-myo-inositol 3-phosphate. 1-Phosphatidyl-1D-myo-inositol 3,4-bisphosphate + H2O <=> 1-Phosphatidyl-1D-myo-inositol 3-phosphate + Orthophosphate (R07299, EC 3.1.3.66). Catalysed by inositol polyphosphate-4-phosphatase: inpp4b, inpp4ab, inpp4aa.
  1-Phosphatidyl-1D-myo-inositol 3-phosphate => 1-Phosphatidyl-1D-myo-inositol 3,5-bisphosphate. ATP + 1-Phosphatidyl-1D-myo-inositol 3-phosphate <=> ADP + 1-Phosphatidyl-1D-myo-inositol 3,5-bisphosphate (R05802, EC 2.7.1.150). Catalysed by 1-phosphatidylinositol-3-phosphate 5-kinase: pikfyve (122351572).
  1-Phosphatidyl-1D-myo-inositol 3,5-bisphosphate => 1-Phosphatidyl-1D-myo-inositol 5-phosphate. 1-Phosphatidyl-1D-myo-inositol 3,5-bisphosphate + H2O <=> 1-Phosphatidyl-1D-myo-inositol 5-phosphate + Orthophosphate (R10928, EC 3.1.3.95). Catalysed by myotubularin: mtm1; myotubularin-related protein 1/2: mtmr1b (122326693), mtmr2 (122345547), mtmr1a (122349195); myotubularin-related protein 3/4: mtmr4 (122332368), 122344688, mtmr3 (122350792); myotubularin-related protein 6/7/8: mtmr6 (122330158), mtmr8 (122345439), mtmr7b (122346488), mtmr7a (122357960); myotubularin-related protein 14: mtmr14 (122346784).
  1-Phosphatidyl-1D-myo-inositol 5-phosphate => 1-Phosphatidyl-D-myo-inositol 4,5-bisphosphate. ATP + 1-Phosphatidyl-1D-myo-inositol 5-phosphate <=> ADP + 1-Phosphatidyl-D-myo-inositol 4,5-bisphosphate (R05803, EC 2.7.1.149). Catalysed by 1-phosphatidylinositol-5-phosphate 4-kinase: pip4k2ca (122328775), pip4k2aa (122329793), pip4k2cb (122354358), pip4k2ab (122359252).
  1-Phosphatidyl-D-myo-inositol 4,5-bisphosphate => Phosphatidylinositol-3,4,5-trisphosphate. ATP + 1-Phosphatidyl-D-myo-inositol 4,5-bisphosphate <=> ADP + Phosphatidylinositol-3,4,5-trisphosphate (R04545, EC 2.7.1.153). Catalysed by phosphatidylinositol-4,5-bisphosphate 3-kinase catalytic subunit alpha/beta/delta: pik3cd (122328821), zgc:158659 (122334627), pik3ca (122353565), pik3cb (122359036); phosphatidylinositol-4,5-bisphosphate 3-kinase catalytic subunit gamma: si:rp71-17i16.5 (122328484), pik3cg (122342813).
  Phosphatidylinositol-3,4,5-trisphosphate => 1-Phosphatidyl-1D-myo-inositol 3,4-bisphosphate. Phosphatidylinositol-3,4,5-trisphosphate + H2O <=> 1-Phosphatidyl-1D-myo-inositol 3,4-bisphosphate + Orthophosphate (R09827, EC 3.1.3.36, 3.1.3.86). Catalysed by inositol polyphosphate 5-phosphatase INPP5B/F: 122357664, inpp5b; phosphatidylinositol-3,4,5-trisphosphate 5-phosphatase 1: inpp5d (122346919); phosphatidylinositol-3,4,5-trisphosphate 5-phosphatase 2: inppl1a (122332943), inppl1b (122358278); inositol polyphosphate 5-phosphatase INPP5E: inpp5e; synaptojanin: synj1.
  1-Phosphatidyl-1D-myo-inositol 3,5-bisphosphate => 1-Phosphatidyl-1D-myo-inositol 3-phosphate. 1-Phosphatidyl-1D-myo-inositol 3,5-bisphosphate + H2O <=> 1-Phosphatidyl-1D-myo-inositol 3-phosphate + Orthophosphate (R12124, EC 3.1.3.-). Catalysed by phosphatidylinositol 3,5-bisphosphate 5-phosphatase: fig4a (122325516).
  1-Phosphatidyl-1D-myo-inositol 4-phosphate => 1-Phosphatidyl-D-myo-inositol. 1-Phosphatidyl-1D-myo-inositol 4-phosphate + H2O <=> 1-Phosphatidyl-D-myo-inositol + Orthophosphate (R11680, EC 3.1.3.-). Catalysed by phosphatidylinositol 4-phosphatase: sacm1la (122323302), sacm1lb (122361017); phosphatidylinositol 4-phosphatase: inpp5f (122356540).
  D-myo-Inositol 1,4,5-trisphosphate => 1D-myo-Inositol 1,4-bisphosphate. D-myo-Inositol 1,4,5-trisphosphate + H2O <=> 1D-myo-Inositol 1,4-bisphosphate + Orthophosphate (R03394, EC 3.1.3.56). Catalysed by inositol polyphosphate 5-phosphatase INPP5A: inpp5l, 122356328; inositol polyphosphate 5-phosphatase INPP5J/K: inpp5jb, inpp5kb, inpp5ja, inpp5ka.
  1D-myo-Inositol 1,4-bisphosphate => myo-Inositol 4-phosphate. 1D-myo-Inositol 1,4-bisphosphate + H2O <=> myo-Inositol 4-phosphate + Orthophosphate (R03393, EC 3.1.3.57). Catalysed by inositol polyphosphate 1-phosphatase: inpp1.
  myo-Inositol 4-phosphate => myo-Inositol. myo-Inositol 4-phosphate + H2O <=> myo-Inositol + Orthophosphate (R01186, EC 3.1.3.25). Catalysed by myo-inositol-1(or 4)-monophosphatase: impa1, impa2.
  D-myo-Inositol 1,4,5-trisphosphate => 1D-myo-Inositol 1,4,5,6-tetrakisphosphate. ATP + D-myo-Inositol 1,4,5-trisphosphate <=> ADP + 1D-myo-Inositol 1,4,5,6-tetrakisphosphate (R05800, EC 2.7.1.151). Catalysed by inositol-polyphosphate multikinase: ipmkb, ipmka.
  1D-myo-Inositol 1,4,5,6-tetrakisphosphate => 1D-myo-Inositol 1,3,4,5,6-pentakisphosphate. ATP + 1D-myo-Inositol 1,4,5,6-tetrakisphosphate <=> ADP + 1D-myo-Inositol 1,3,4,5,6-pentakisphosphate (R05801, EC 2.7.1.151). Catalysed by inositol-polyphosphate multikinase: ipmkb, ipmka.
  1D-myo-Inositol 1,3,4,5-tetrakisphosphate => D-myo-Inositol 1,4,5-trisphosphate. 1D-myo-Inositol 1,3,4,5-tetrakisphosphate + H2O <=> D-myo-Inositol 1,4,5-trisphosphate + Orthophosphate (R03434, EC 3.1.3.62). Catalysed by multiple inositol-polyphosphate phosphatase / 2,3-bisphosphoglycerate 3-phosphatase: minpp1b (122355316), minpp1a (122361435).
  1D-myo-Inositol 1,3,4-trisphosphate => 1D-myo-Inositol 1,3,4,5-tetrakisphosphate. ATP + 1D-myo-Inositol 1,3,4-trisphosphate <=> ADP + 1D-myo-Inositol 1,3,4,5-tetrakisphosphate (R03428, EC 2.7.1.159). Catalysed by inositol-1,3,4-trisphosphate 5/6-kinase / inositol-tetrakisphosphate 1-kinase: itpk1a, itpk1b.
  Phytic acid => 1-Diphosinositol pentakisphosphate. ATP + Phytic acid <=> ADP + 1-Diphosinositol pentakisphosphate (R05799, EC 2.7.4.24). Catalysed by inositol-hexakisphosphate/diphosphoinositol-pentakisphosphate 1-kinase: ppip5k1b (122331121), ppip5k1a (122348369), ppip5k2 (122352767).
  1-Diphosinositol pentakisphosphate => 1D-myo-Inositol 1,5-bis(diphosphate) 2,3,4,6-tetrakisphosphate. ATP + 1-Diphosinositol pentakisphosphate <=> ADP + 1D-myo-Inositol 1,5-bis(diphosphate) 2,3,4,6-tetrakisphosphate (R10548, EC 2.7.4.21). Catalysed by inositol-hexakisphosphate 5-kinase: ip6k1 (122327871), ip6k2b (122346882), ip6k2a (122347020).
  Phytic acid => 5-PP-InsP5. ATP + Phytic acid <=> ADP + 5-PP-InsP5 (R09087, EC 2.7.4.21). Catalysed by inositol-hexakisphosphate 5-kinase: ip6k1, ip6k2b, ip6k2a.
  5-PP-InsP5 => 1D-myo-Inositol 1,5-bis(diphosphate) 2,3,4,6-tetrakisphosphate. ATP + 5-PP-InsP5 <=> ADP + 1D-myo-Inositol 1,5-bis(diphosphate) 2,3,4,6-tetrakisphosphate (R08964, EC 2.7.4.24). Catalysed by inositol-hexakisphosphate/diphosphoinositol-pentakisphosphate 1-kinase: ppip5k1b, ppip5k1a, ppip5k2.
  D-myo-Inositol 1,3-bisphosphate => Inositol 1-phosphate. D-myo-Inositol 1,3-bisphosphate + H2O <=> Inositol 1-phosphate + Orthophosphate (R03330, EC 3.1.3.64). Catalysed by myotubularin: mtm1.
  1D-myo-Inositol 3,4,5,6-tetrakisphosphate <=> 1D-myo-Inositol 1,3,4,5,6-pentakisphosphate. ATP + 1D-myo-Inositol 3,4,5,6-tetrakisphosphate <=> ADP + 1D-myo-Inositol 1,3,4,5,6-pentakisphosphate (R03479, EC 2.7.1.134). Catalysed by inositol-1,3,4-trisphosphate 5/6-kinase / inositol-tetrakisphosphate 1-kinase: itpk1a, itpk1b.

[Modules complete in this genome]
  Inositol phosphate metabolism, PI=> PIP2 => Ins(1,4,5)P3 => Ins(1,3,4,5)P4 (M00130)
  Inositol phosphate metabolism, Ins(1,3,4,5)P4 => Ins(1,3,4)P3 => myo-inositol (M00131)
  Inositol phosphate metabolism, Ins(1,3,4)P3 => phytate (M00132)
